Lysine biosynthesis in Filifactor alocis ATCC 35896

Genome GCF_000163895.2 (Clostridia); 4 of 12 orthologous groups present.

- MetL1, Aspartate kinase (COG0527; EC 2.7.2.4): HMPREF0389_RS06115 (WP_014262757.1, 406 aa)
- Asd, Aspartate-semialdehyde dehydrogenase (COG0136; EC 1.2.1.11): HMPREF0389_RS00870 (WP_014261854.1, 358 aa)
- AbgB, N-acetyldiaminopimelate deacetylase (COG1473; EC 3.5.1.47): HMPREF0389_RS02975 (WP_014262250.1, 425 aa), HMPREF0389_RS04400 (WP_014262484.1, 397 aa)
- ARO8, 2-aminoadipate aminotransferase (COG1167; EC 2.6.1.39): HMPREF0389_RS06600 (WP_014262852.1, 450 aa)
Not found in this genome: DapA (COG0329), DapB (COG0289), DapD (COG2171), DapF (COG0253), LysA (COG0019), LysX (COG0189), Lys2b (COG3320), Saccharopine reductase (COG1748)
